(R)-mevalonate biosynthesis in Trichinella patagoniensis

Class: Metabolic intermediate biosynthesis. Proteins placed by automatic annotation (unreviewed entries).

Sub-pathway: (R)-mevalonate from acetyl-CoA
Step 2 of 3: hydroxymethylglutaryl-CoA synthase (EC 2.3.3.10). Genes: HMGCS-1 (T12_4186, A0A0V1A9R1)
  acetoacetyl-CoA + acetyl-CoA + H2O = (3S)-3-hydroxy-3-methylglutaryl-CoA + CoA + H(+) [RHEA:10188]
Step 3 of 3: hydroxymethylglutaryl-CoA reductase (NADPH) (EC 1.1.1.34). Genes: OV16 (T12_5568, A0A0V1A4F6)
  (R)-mevalonate + 2 NADP(+) + CoA = (3S)-3-hydroxy-3-methylglutaryl-CoA + 2 NADPH + 2 H(+) [RHEA:15989]
